Organism: Streptomyces lonarensis. Proteins placed by automatic annotation (unreviewed entries).

Sub-pathway: AMP from IMP
Step 1 of 2: adenylosuccinate synthase (EC 6.3.4.4). Genes: purA (HCN56_23895, A0A7X6I177)
  IMP + L-aspartate + GTP = N(6)-(1,2-dicarboxyethyl)-AMP + GDP + phosphate + 2 H(+) [RHEA:15753]
Step 2 of 2: adenylosuccinate lyase (EC 4.3.2.2). Genes: HCN56_01775 (A0A7X6HXA6)
  (2S)-2-[5-amino-1-(5-phospho-beta-D-ribosyl)imidazole-4-carboxamido]succinate = 5-amino-1-(5-phospho-beta-D-ribosyl)imidazole-4-carboxamide + fumarate [RHEA:23920]
  N(6)-(1,2-dicarboxyethyl)-AMP = fumarate + AMP [RHEA:16853]

Pathway: AMP biosynthesis via de novo pathway (purine metabolism) in Streptomyces lonarensis.
